Pentose phosphate pathway in Simiduia aestuariiviva

Class: Carbohydrate degradation. Proteins placed by automatic annotation (unreviewed entries).

Sub-pathway: D-ribose 5-phosphate from D-ribulose 5-phosphate (non-oxidative stage)
Step 1 of 1: ribose-5-phosphate isomerase (EC 5.3.1.6). Genes: rpiA (FHS30_000277, A0A839UK05)
  aldehydo-D-ribose 5-phosphate = D-ribulose 5-phosphate [RHEA:14657]

Sub-pathway: D-glyceraldehyde 3-phosphate and beta-D-fructose 6-phosphate from D-ribose 5-phosphate and D-xylulose 5-phosphate (non-oxidative stage)
Step 2 of 3: transaldolase (EC 2.2.1.2). Genes: tal (FHS30_002110, A0A839UM22)
  D-sedoheptulose 7-phosphate + D-glyceraldehyde 3-phosphate = D-erythrose 4-phosphate + beta-D-fructose 6-phosphate [RHEA:17053]

Sub-pathway: D-ribulose 5-phosphate from D-glucose 6-phosphate (oxidative stage)
Step 1 of 3: glucose-6-phosphate dehydrogenase (NADP(+)) (EC 1.1.1.49); glucose-6-phosphate dehydrogenase [NAD(P)(+)] (EC 1.1.1.363). Genes: zwf (FHS30_001182, A0A839UR25)
  D-glucose 6-phosphate + NADP(+) = 6-phospho-D-glucono-1,5-lactone + NADPH + H(+) [RHEA:15841]
Step 2 of 3: 6-phosphogluconolactonase (EC 3.1.1.31). Genes: pgl (FHS30_001183, A0A839UN76)
  6-phospho-D-glucono-1,5-lactone + H2O = 6-phospho-D-gluconate + H(+) [RHEA:12556]
Step 3 of 3: phosphogluconate dehydrogenase (NADP(+)-dependent, decarboxylating) (EC 1.1.1.44). Genes: FHS30_000586 (A0A839ULF1)
  6-phospho-D-gluconate + NADP(+) = D-ribulose 5-phosphate + CO2 + NADPH [RHEA:10116]
